Fluorobenzoate degradation - Pectobacterium punjabense
KEGG pathway ppuj00364
Organism: Pectobacterium punjabense (Prokaryotes > Bacteria > Enterobacteria > Pectobacterium)
Genes are placed on KEGG's reference pathway by orthology. The organism may not use every step.
Class: Metabolism > Xenobiotics biodegradation and metabolism

Reactions:
  5-Fluoromuconolactone => 2-Maleylacetate. 5-Fluoromuconolactone + H2O <=> 2-Maleylacetate + Hydrofluoric acid (R08120, EC 3.1.1.45). Catalysed by carboxymethylenebutenolidase: E2566_20595.
  4-Fluoromuconolactone => 2-Maleylacetate. 4-Fluoromuconolactone + H2O <=> 2-Maleylacetate + Hydrofluoric acid (R08121, EC 3.1.1.45). Catalysed by carboxymethylenebutenolidase: E2566_20595.
